A KEGG organism pathway
Organism: Proteiniclasticum sp. QWL-01 (Prokaryotes > Bacteria > Clostridia > Proteiniclasticum)
Projected from a reference pathway through KEGG orthologs, so not all of it need apply to this organism.
Only part of this genome's gene assignments is listed here.

## Reaction sequence 1 (genes listed for only part of it)
Step 1: UMP <=> UDP. ATP + UMP <=> ADP + UDP (R00158, EC 2.7.4.22). Catalysed by uridylate kinase: pyrH (P6M73_07500).
Step 2: UDP <=> UTP. ATP + UDP <=> ADP + UTP (R00156, EC 2.7.4.6). Catalysed by nucleoside-diphosphate kinase: ndk (P6M73_12475).
Step 3: UTP => CTP. Reaction R00571 or R00573.
Step 4: CTP <=> CDP. ATP + CDP <=> ADP + CTP (R00570, EC 2.7.4.6). Catalysed by nucleoside-diphosphate kinase: ndk.

## Further reactions
- 5,6-Dihydrouracil <=> 3-Ureidopropionate. 5,6-Dihydrouracil + H2O <=> 3-Ureidopropionate (R02269, EC 3.5.2.2). Catalysed by dihydropyrimidinase: hydA (P6M73_16065).
- (R)-5,6-Dihydrothymine <=> (R)-3-Ureidoisobutyrate. (R)-5,6-Dihydrothymine + H2O <=> (R)-3-Ureidoisobutyrate (R03055, EC 3.5.2.2). Catalysed by dihydropyrimidinase: hydA.
- L-Glutamine => Carbamoyl phosphate. 2 ATP + L-Glutamine + HCO3- + H2O <=> 2 ADP + Orthophosphate + L-Glutamate + Carbamoyl phosphate (R00575, EC 6.3.5.5). Catalysed by carbamoyl-phosphate synthase large subunit: carB (P6M73_13895); carbamoyl-phosphate synthase small subunit: carA (P6M73_13900).
- Orotate + 5-Phospho-alpha-D-ribose 1-diphosphate <=> Orotidine 5'-phosphate. Orotidine 5'-phosphate + Diphosphate <=> Orotate + 5-Phospho-alpha-D-ribose 1-diphosphate (R01870, EC 2.4.2.10). Catalysed by orotate phosphoribosyltransferase: pyrE (P6M73_16195).
- Orotidine 5'-phosphate => UMP. Orotidine 5'-phosphate <=> UMP + CO2 (R00965, EC 4.1.1.23). Catalysed by orotidine-5'-phosphate decarboxylase: pyrF (P6M73_16190).
- dUDP <=> dUTP. ATP + dUDP <=> ADP + dUTP (R02331, EC 2.7.4.6). Catalysed by nucleoside-diphosphate kinase: ndk.
- dTDP <=> dTTP. ATP + dTDP <=> ADP + dTTP (R02093, EC 2.7.4.6). Catalysed by nucleoside-diphosphate kinase: ndk.
- Uracil => UMP. UMP + Diphosphate <=> Uracil + 5-Phospho-alpha-D-ribose 1-diphosphate (R00966, EC 2.4.2.9). Catalysed by uracil phosphoribosyltransferase: upp (P6M73_06400); pyrimidine operon attenuation protein / uracil phosphoribosyltransferase: pyrR (P6M73_07120).
- UMP => Uridine. UMP + H2O <=> Uridine + Orthophosphate (R00963, EC 3.1.3.5). Catalysed by 5'/3'-nucleotidase: surE (P6M73_06630).
- Uridine => UMP. ATP + Uridine <=> ADP + UMP (R00964, EC 2.7.1.48). Catalysed by uridine kinase: P6M73_05485.
- Uridine => UMP. UTP + Uridine <=> UDP + UMP (R00967). Catalysed by uridine kinase: P6M73_05485.
- Uridine => UMP. GTP + Uridine <=> GDP + UMP (R00968, EC 2.7.1.48). Catalysed by uridine kinase: P6M73_05485.
- Uridine => UMP. ITP + Uridine <=> IDP + UMP (R00970). Catalysed by uridine kinase: P6M73_05485.
- Uridine => Uracil. Uridine + H2O <=> Uracil + D-Ribose (R01080, EC 3.2.2.3, 3.2.2.8). Catalysed by pyrimidine-specific ribonucleoside hydrolase: P6M73_08385.
- Uridine => UMP. dGTP + Uridine <=> dGDP + UMP (R01880). Catalysed by uridine kinase: P6M73_05485.
- Uridine => UMP. dTTP + Uridine <=> dTDP + UMP (R02097). Catalysed by uridine kinase: P6M73_05485.
- Uridine => UMP. dCTP + Uridine <=> dCDP + UMP (R02327). Catalysed by uridine kinase: P6M73_05485.
- Uridine => UMP. dUTP + Uridine <=> dUDP + UMP (R02332). Catalysed by uridine kinase: P6M73_05485.
- dUMP => Deoxyuridine. dUMP + H2O <=> Deoxyuridine + Orthophosphate (R02102, EC 3.1.3.5). Catalysed by 5'/3'-nucleotidase: surE.
- dTMP => Thymidine. dTMP + H2O <=> Thymidine + Orthophosphate (R01569, EC 3.1.3.5). Catalysed by 5'/3'-nucleotidase: surE.
- Cytidine => CMP. ATP + Cytidine <=> ADP + CMP (R00513, EC 2.7.1.48). Catalysed by uridine kinase: P6M73_05485.
- CMP => Cytidine. CMP + H2O <=> Cytidine + Orthophosphate (R00511, EC 3.1.3.5). Catalysed by 5'/3'-nucleotidase: surE.
- Cytidine => CMP. UTP + Cytidine <=> UDP + CMP (R00516). Catalysed by uridine kinase: P6M73_05485.
- dCDP <=> dCTP. ATP + dCDP <=> ADP + dCTP (R02326, EC 2.7.4.6). Catalysed by nucleoside-diphosphate kinase: ndk.
- dCMP => Deoxycytidine. dCMP + H2O <=> Deoxycytidine + Orthophosphate (R01664, EC 3.1.3.5). Catalysed by 5'/3'-nucleotidase: surE.
- 2'-Deoxy-5-hydroxymethylcytidine-5'-diphosphate => 2'-Deoxy-5-hydroxymethylcytidine-5'-triphosphate. 2'-Deoxy-5-hydroxymethylcytidine-5'-diphosphate + ATP <=> 2'-Deoxy-5-hydroxymethylcytidine-5'-triphosphate + ADP (R00139, EC 2.7.4.6). Catalysed by nucleoside-diphosphate kinase: ndk.
- Cytidine => CMP. GTP + Cytidine <=> GDP + CMP (R00517, EC 2.7.1.48). Catalysed by uridine kinase: P6M73_05485.
- Cytidine => CMP. dATP + Cytidine <=> dADP + CMP (R01548). Catalysed by uridine kinase: P6M73_05485.
- Cytidine => CMP. dGTP + Cytidine <=> dGDP + CMP (R02091). Catalysed by uridine kinase: P6M73_05485.
- Cytidine => Cytosine. Cytidine + H2O <=> Cytosine + D-Ribose (R02137, EC 3.2.2.8). Catalysed by pyrimidine-specific ribonucleoside hydrolase: P6M73_08385.
- Cytidine => CMP. dCTP + Cytidine <=> dCDP + CMP (R02371). Catalysed by uridine kinase: P6M73_05485.
- Cytidine => CMP. dUTP + Cytidine <=> dUDP + CMP (R02372). Catalysed by uridine kinase: P6M73_05485.
- 3'-UMP => Uridine. 3'-UMP + H2O <=> Uridine + Orthophosphate (R01877, EC 3.1.3.6). Catalysed by 5'/3'-nucleotidase: surE.
- 3'-CMP => Cytidine. 3'-CMP + H2O <=> Cytidine + Orthophosphate (R02370, EC 3.1.3.6). Catalysed by 5'/3'-nucleotidase: surE.

This pathway is Pyrimidine metabolism - Proteiniclasticum sp. QWL-01.
KEGG pathway proq00240
Class: Metabolism > Nucleotide metabolism
